Pathway: Biotin metabolism - Mycobacterium liflandii
KEGG pathway mli00780
Organism: Mycobacterium liflandii (Prokaryotes > Bacteria > Actinomycetota > Mycobacterium)
Derived from the reference map by orthology, which does not show that the pathway is active here.
Class: Metabolism > Metabolism of cofactors and vitamins

## Biotin biosynthesis, pimeloyl-ACP/CoA => biotin (module M00123, complete in this genome)
1. Pimeloyl-[acyl-carrier protein] => 8-Amino-7-oxononanoate. Pimeloyl-[acyl-carrier protein] + L-Alanine <=> 8-Amino-7-oxononanoate + Acyl-carrier protein + CO2 (R10124, EC 2.3.1.47). Catalysed by 8-amino-7-oxononanoate synthase: bioF1 (MULP_03238), bioF2 (MULP_05220).
2. New starting compound: Pimeloyl-CoA => 8-Amino-7-oxononanoate. Pimeloyl-CoA + L-Alanine <=> 8-Amino-7-oxononanoate + CoA + CO2 (R03210, EC 2.3.1.47). Catalysed by 8-amino-7-oxononanoate synthase: bioF1, bioF2.
3. 8-Amino-7-oxononanoate => 7,8-Diaminononanoate. S-Adenosyl-L-methionine + 8-Amino-7-oxononanoate <=> S-Adenosyl-4-methylthio-2-oxobutanoate + 7,8-Diaminononanoate (R03231, EC 2.6.1.62). Catalysed by adenosylmethionine---8-amino-7-oxononanoate aminotransferase: bioA (MULP_03239).
4. 7,8-Diaminononanoate => Dethiobiotin. ATP + 7,8-Diaminononanoate + CO2 <=> ADP + Orthophosphate + Dethiobiotin (R03182, EC 6.3.3.3). Catalysed by dethiobiotin synthetase: bioD (MULP_03237).
5. Dethiobiotin => Biotin. Dethiobiotin + Sulfur donor + 2 S-Adenosyl-L-methionine + 2 e- + 2 H+ <=> Biotin + 2 L-Methionine + 2 5'-Deoxyadenosine (R01078, EC 2.8.1.6). Catalysed by biotin synthase: bioB (MULP_03235).

## Further reactions
* 3-Ketoglutaryl-[acp] methyl ester => 3-Hydroxyglutaryl-[acp] methyl ester. 3-Ketoglutaryl-[acp] methyl ester + NADPH + H+ <=> 3-Hydroxyglutaryl-[acp] methyl ester + NADP+ (R10116, EC 1.1.1.100). Catalysed by 3-oxoacyl-[acyl-carrier protein] reductase: fabG4 (MULP_00504), MULP_01700, MULP_02370, MULP_04198, MULP_04984, MULP_05306, MULP_05580.
* 3-Ketopimeloyl-[acp] methyl ester => 3-Hydroxypimeloyl-[acp] methyl ester. 3-Ketopimeloyl-[acp] methyl ester + NADPH + H+ <=> 3-Hydroxypimeloyl-[acp] methyl ester + NADP+ (R10120, EC 1.1.1.100). Catalysed by 3-oxoacyl-[acyl-carrier protein] reductase: fabG4, MULP_01700, MULP_02370, MULP_04198, MULP_04984, MULP_05306, MULP_05580.
* 8-Amino-7-(carboxyamino)nonanoate => Dethiobiotin. 8-Amino-7-(carboxyamino)nonanoate + ATP <=> Dethiobiotin + ADP + Orthophosphate (R12934, EC 6.3.3.3). Catalysed by dethiobiotin synthetase: bioD.
* Biotin => Biotinyl-5'-AMP. ATP + Biotin <=> Diphosphate + Biotinyl-5'-AMP (R01074, EC 6.3.4.15). Catalysed by BirA family transcriptional regulator, biotin operon repressor / biotin---[acetyl-CoA-carboxylase] ligase: birA (MULP_01417).
* Biotinyl-5'-AMP => Holo-[carboxylase]. Biotinyl-5'-AMP + Apo-[carboxylase] <=> AMP + Holo-[carboxylase] (R05145, EC 6.3.4.15). Catalysed by BirA family transcriptional regulator, biotin operon repressor / biotin---[acetyl-CoA-carboxylase] ligase: birA.

## Modules complete in this genome
* Biotin biosynthesis, pimeloyl-ACP/CoA => biotin (M00123)
